Lipoprotein biosynthesis (diacylglyceryl transfer) in Actinocorallia herbida

Class: Protein modification. Proteins placed by automatic annotation (unreviewed entries).

Member: phosphatidylglycerol--prolipoprotein diacylglyceryl transferase (EC 2.5.1.145). Genes: lgt (EDD29_1522, A0A3N1CRR9)
  L-cysteinyl-[prolipoprotein] + a 1,2-diacyl-sn-glycero-3-phospho-(1'-sn-glycerol) = an S-1,2-diacyl-sn-glyceryl-L-cysteinyl-[prolipoprotein] + sn-glycerol 1-phosphate + H(+) [RHEA:56712]
